Malonyl-CoA biosynthesis in Leadbetterella byssophila DSM 17132

Class: Lipid metabolism. Proteins placed by automatic annotation (unreviewed entries).

Sub-pathway: malonyl-CoA from acetyl-CoA
Step 1 of 1: biotin carboxylase (EC 6.3.4.14). Genes: Lbys_1690 (E4RZH3)
  N(6)-biotinyl-L-lysyl-[protein] + hydrogencarbonate + ATP = N(6)-carboxybiotinyl-L-lysyl-[protein] + ADP + phosphate + H(+) [RHEA:13501]
Step 1 of 1: acetyl-CoA carboxytransferase (EC 2.1.3.15). Genes: accA (Lbys_0311, E4RVA9), accD (Lbys_2572, E4RZ15)
  N(6)-carboxybiotinyl-L-lysyl-[protein] + acetyl-CoA = N(6)-biotinyl-L-lysyl-[protein] + malonyl-CoA [RHEA:54728]

Not placed at a step:
Other members. Genes: Lbys_1915 (E4RRT0)
